MapMan bin: Protein biosynthesis > ribosome biogenesis > ribosome assembly
Species: Oryza sativa Kitaake
Database: MapMan bin assignment (PLAZA 5.0)
Identifier: 17.1.4
Parent bin: Protein biosynthesis > ribosome biogenesis
Child terms with annotated genes: Protein biosynthesis > ribosome biogenesis > ribosome assembly > ribosomal protein arginine N-methyltransferase (PRMT3) (1)

Protein biosynthesis > ribosome biogenesis > ribosome assembly > ribosomal protein arginine N-methyltransferase (PRMT3) (1):
OsKitaake07g246600
